Galactose metabolism - Streptomyces rectiverticillatus
KEGG pathway srk00052
Organism: Streptomyces rectiverticillatus (Prokaryotes > Bacteria > Actinomycetota > Streptomyces)
The steps and any description are KEGG's general ones. This genome's genes are matched to them by orthology.
Class: Metabolism > Carbohydrate metabolism

Galactose degradation, Leloir pathway, galactose => alpha-D-glucose-1P (module M00632, complete in this genome):
1) D-Galactose <=> alpha-D-Galactose (R10619, EC 5.1.3.3). Catalysed by aldose 1-epimerase: FGW37_15440.
2) alpha-D-Galactose => alpha-D-Galactose 1-phosphate. ATP + alpha-D-Galactose <=> ADP + alpha-D-Galactose 1-phosphate (R01092, EC 2.7.1.6). Catalysed by galactokinase: galK (FGW37_13120).
3) alpha-D-Galactose 1-phosphate + UDP-glucose <=> UDP-alpha-D-galactose + D-Glucose 1-phosphate. UDP-glucose + alpha-D-Galactose 1-phosphate <=> D-Glucose 1-phosphate + UDP-alpha-D-galactose (R00955, EC 2.7.7.12). Catalysed by UDPglucose--hexose-1-phosphate uridylyltransferase: galT (FGW37_13130).
4) UDP-alpha-D-galactose <=> UDP-glucose. UDP-glucose <=> UDP-alpha-D-galactose (R00291, EC 5.1.3.2). Catalysed by UDP-glucose 4-epimerase: galE (FGW37_13125), FGW37_14905, galE (FGW37_27025).

Further reactions:
* D-Tagatose 6-phosphate <=> D-Tagatose 1,6-bisphosphate. D-Tagatose 6-phosphate + ATP <=> D-Tagatose 1,6-bisphosphate + ADP (R03236, EC 2.7.1.11). Catalysed by ATP-dependent phosphofructokinase / diphosphate-dependent phosphofructokinase: FGW37_03960, FGW37_08915, FGW37_22845.
* alpha-D-Glucose <=> alpha-D-Glucose 6-phosphate. ATP + alpha-D-Glucose <=> ADP + alpha-D-Glucose 6-phosphate (R01786, EC 2.7.1.2). Catalysed by glucokinase: FGW37_08950, FGW37_19335, FGW37_26005, FGW37_28605, FGW37_31160.
* Sucrose => D-Glucose + D-Fructose. Sucrose + H2O <=> D-Fructose + D-Glucose (R00801, EC 3.2.1.20). Catalysed by alpha-glucosidase: FGW37_04835, FGW37_09435.
* D-Glucose 1-phosphate <=> UDP-glucose. UTP + D-Glucose 1-phosphate <=> Diphosphate + UDP-glucose (R00289, EC 2.7.7.9). Catalysed by UTP--glucose-1-phosphate uridylyltransferase: galU (FGW37_13370).

Compounds on the reference map, across all species:
UDP-glucose; D-Glucose; UDP-alpha-D-galactose; D-Fructose 6-phosphate; Sucrose; D-Fructose; D-Glucose 1-phosphate; Glycerone phosphate; Glycerol; D-Glyceraldehyde 3-phosphate; D-Galactose; myo-Inositol; D-Mannose; Lactose; alpha-D-Glucose; alpha-D-Galactose 1-phosphate; Raffinose; D-Glyceraldehyde; alpha-D-Glucose 6-phosphate; D-Sorbitol; D-Tagatose; D-Galactonate; alpha-D-Galactose; D-Tagatose 6-phosphate; D-Galactose 6-phosphate; N-Acetyl-D-galactosamine; 2-Dehydro-3-deoxy-D-galactonate; alpha-D-Galactosyl-(1->3)-1D-myo-inositol; 2-Dehydro-3-deoxy-6-phospho-D-galactonate; Stachyose; Galactitol; D-Galactosamine; D-Galactono-1,5-lactone; D-Galactono-1,4-lactone; UDP-alpha-D-galactofuranose; D-Tagatose 1,6-bisphosphate; Lactose 6'-phosphate; Melibiitol; Epimelibiose; 3-beta-D-Galactosyl-sn-glycerol; Melibiose; D-Gal alpha 1->6D-Gal alpha 1->6D-Glucose; Galactan; Galactitol 1-phosphate; N-Acetyl-D-galactosamine 6-phosphate; D-Galactosamine 6-phosphate

Modules complete in this genome:
* Galactose degradation, Leloir pathway, galactose => alpha-D-glucose-1P (M00632)
* UDP-Gal biosynthesis, Gal => UDP-Gal (M00554)

Related pathways:
* Glycolysis / Gluconeogenesis; Pentose phosphate pathway; Pentose and glucuronate interconversions; Fructose and mannose metabolism; Amino sugar and nucleotide sugar metabolism
